Non-phosphorylated Entner-Doudoroff pathway in Jejubacter calystegiae KSNA2

Genome GCF_005671395.1 (Gammaproteobacteria); 10 of 11 orthologous groups present.

- Gdh, Glucose 1-dehydrogenase (COG1063; EC 1.1.1.47): FEM41_RS06125 (WP_138095148.1, 341 aa), FEM41_RS08075 (WP_138095495.1, 363 aa), FEM41_RS12890 (WP_138096357.1, 335 aa), FEM41_RS17000 (WP_138097382.1, 337 aa), FEM41_RS17365 (WP_138097448.1, 395 aa), FEM41_RS20570 (WP_138098035.1, 360 aa)
  (1) D-glucose + NADP(+) = D-glucono-1,5-lactone + NADPH + H(+). (2) D-glucose + NAD(+) = D-glucono-1,5-lactone + NADH + H(+)
- Gld, Glucose 1-dehydrogenase (COG2303; EC 1.1.5.9): FEM41_RS00030 (WP_138092983.1, 591 aa), FEM41_RS01455 (WP_138093741.1, 549 aa), FEM41_RS05220 (WP_138094985.1, 590 aa), FEM41_RS16920 (WP_138097368.1, 589 aa), FEM41_RS17375 (WP_138097449.1, 530 aa), FEM41_RS17925 (WP_138097546.1, 562 aa), FEM41_RS21330 (WP_138098211.1, 586 aa)
  a quinone + D-glucose = D-glucono-1,5-lactone + a quinol
- Gnl, Gluconolactonase (COG3386; EC 3.1.1.17): FEM41_RS04215 (WP_138094755.1, 353 aa), FEM41_RS04245 (WP_138094767.1, 353 aa), FEM41_RS06015 (WP_138095130.1, 338 aa), FEM41_RS17425 (WP_241666511.1, 374 aa), FEM41_RS25055 (WP_277753002.1, 183 aa), FEM41_RS25060 (WP_277753006.1, 137 aa)
  D-glucono-1,5-lactone + H2O = D-gluconate + H(+)
- GntK, Gluconate kinase (COG3265; EC 2.7.1.12): FEM41_RS03810 (WP_138094597.1, 174 aa)
  D-gluconate + ATP = 6-phospho-D-gluconate + ADP + H(+)
- GntF, Gluconate kinase (COG1070; EC 2.7.1.12): FEM41_RS00065 (WP_138093004.1, 447 aa), FEM41_RS04540 (WP_138094859.1, 486 aa), FEM41_RS04645 (WP_138094879.1, 490 aa), FEM41_RS12540 (WP_138096294.1, 521 aa), FEM41_RS15035 (WP_138096877.1, 512 aa)
  D-gluconate + ATP = 6-phospho-D-gluconate + ADP + H(+)
- Gad, Gluconate dehydratase (COG4948; EC 4.2.1.39): FEM41_RS00285 (WP_138093122.1, 446 aa), FEM41_RS00290 (WP_138093124.1, 446 aa), FEM41_RS03700 (WP_138094555.1, 428 aa), FEM41_RS05735 (WP_138095077.1, 382 aa), FEM41_RS11720 (WP_138096142.1, 401 aa), FEM41_RS12900 (WP_206665528.1, 398 aa), FEM41_RS18140 (WP_138097587.1, 373 aa), FEM41_RS18770 (WP_138097705.1, 322 aa), FEM41_RS21720 (WP_138098349.1, 384 aa)
  D-gluconate = 2-dehydro-3-deoxy-D-gluconate + H2O
- CutA, Glyceraldehyde dehydrogenase large chain (COG1529; EC 1.2.99.8): FEM41_RS11945 (WP_138096185.1, 748 aa), FEM41_RS12585 (WP_138096301.1, 753 aa), FEM41_RS13345 (WP_138096435.1, 748 aa)
  D-glyceraldehyde + A + H2O = (R)-glycerate + AH2 + H(+)
- CutB, Glyceraldehyde dehydrogenase medium chain (COG1319; EC 1.2.99.8): FEM41_RS07480 (WP_138095385.1, 1075 aa)
  D-glyceraldehyde + A + H2O = (R)-glycerate + AH2 + H(+)
- CutC, Glyceraldehyde dehydrogenase small chain (COG2080; EC 1.2.99.8): FEM41_RS07475 (WP_138095384.1, 153 aa), FEM41_RS11940 (WP_138096184.1, 152 aa), FEM41_RS12580 (WP_138096300.1, 159 aa), FEM41_RS13350 (WP_138096436.1, 150 aa)
  D-glyceraldehyde + A + H2O = (R)-glycerate + AH2 + H(+)
- GarK, Glycerate 2-kinase (COG1929; EC 2.7.1.165): FEM41_RS00280 (WP_138093119.1, 380 aa), FEM41_RS05200 (WP_138094982.1, 392 aa), FEM41_RS08360 (WP_138095549.1, 381 aa)
  (R)-glycerate + ATP = (2R)-2-phosphoglycerate + ADP + H(+)
Not found in this genome: GckA (COG2379)
